A KEGG organism pathway
Organism: Roseomonas mucosa (Prokaryotes > Bacteria > Alphaproteobacteria > Roseomonas)
Genes are placed on KEGG's reference pathway by orthology. The organism may not use every step.
Only part of this genome's gene assignments is listed here.

Reaction sequence 1 (genes listed for only part of it):
Step 1: L-Leucine <=> 4-Methyl-2-oxopentanoate. L-Leucine + 2-Oxoglutarate <=> 4-Methyl-2-oxopentanoate + L-Glutamate (R01090, EC 2.6.1.42). Catalysed by branched-chain amino acid aminotransferase: FOB66_15725, FOB66_15895, FOB66_16345.
Step 2: 4-Methyl-2-oxopentanoate + Enzyme N6-(lipoyl)lysine => [Dihydrolipoyllysine-residue (2-methylpropanoyl)transferase] S-(3-methylbutanoyl)dihydrolipoyllysine. Reaction R07601 then R07602.
Step 3: [Dihydrolipoyllysine-residue (2-methylpropanoyl)transferase] S-(3-methylbutanoyl)dihydrolipoyllysine => 3-Methylbutanoyl-CoA + Enzyme N6-(dihydrolipoyl)lysine. Reaction R04097.
Step 4: Enzyme N6-(dihydrolipoyl)lysine => Enzyme N6-(lipoyl)lysine. Enzyme N6-(dihydrolipoyl)lysine + NAD+ <=> Enzyme N6-(lipoyl)lysine + NADH + H+ (R07618, EC 1.8.1.4). Catalysed by dihydrolipoyl dehydrogenase: FOB66_04535, lpdA (FOB66_10225).
Step 5: From the product of step 3: 3-Methylbutanoyl-CoA => 3-Methylcrotonyl-CoA. 3-Methylbutanoyl-CoA + FAD <=> 3-Methylcrotonyl-CoA + FADH2 (R04095, EC 1.3.8.4, 1.3.8.7). Catalysed by acyl-CoA dehydrogenase: FOB66_02910; isovaleryl-CoA dehydrogenase: FOB66_04130.
Step 6: 3-Methylcrotonyl-CoA => 3-Methylglutaconyl-CoA. ATP + 3-Methylcrotonyl-CoA + HCO3- <=> ADP + Orthophosphate + 3-Methylglutaconyl-CoA (R04138, EC 6.4.1.4). Catalysed by 3-methylcrotonyl-CoA carboxylase alpha subunit: FOB66_04115; 3-methylcrotonyl-CoA carboxylase beta subunit: FOB66_04125.
Step 7: 3-Methylglutaconyl-CoA <=> (S)-3-Hydroxy-3-methylglutaryl-CoA. (S)-3-Hydroxy-3-methylglutaryl-CoA <=> 3-Methylglutaconyl-CoA + H2O (R02085, EC 4.2.1.18). Catalysed by methylglutaconyl-CoA hydratase: FOB66_04120.
Step 8: (S)-3-Hydroxy-3-methylglutaryl-CoA => Acetoacetate. (S)-3-Hydroxy-3-methylglutaryl-CoA <=> Acetyl-CoA + Acetoacetate (R01360, EC 4.1.3.4). Catalysed by hydroxymethylglutaryl-CoA lyase: FOB66_04110.

Further reactions:
- (S)-2-Methylbutanoyl-CoA => 2-Methylbut-2-enoyl-CoA. (S)-2-Methylbutanoyl-CoA + Acceptor <=> 2-Methylbut-2-enoyl-CoA + Reduced acceptor (R03172, EC 1.3.8.7). Catalysed by acyl-CoA dehydrogenase: FOB66_02910.
- 2-Methylbut-2-enoyl-CoA => (2S,3S)-3-Hydroxy-2-methylbutanoyl-CoA. (2S,3S)-3-Hydroxy-2-methylbutanoyl-CoA <=> 2-Methylbut-2-enoyl-CoA + H2O (R04204, EC 4.2.1.17). Catalysed by enoyl-CoA hydratase: FOB66_13910.
- (2S,3S)-3-Hydroxy-2-methylbutanoyl-CoA <=> 2-Methylacetoacetyl-CoA. (2S,3S)-3-Hydroxy-2-methylbutanoyl-CoA + NAD+ <=> 2-Methylacetoacetyl-CoA + NADH + H+ (R04203, EC 1.1.1.35). Catalysed by 3-hydroxyacyl-CoA dehydrogenase: FOB66_00580.
- 2-Methylacetoacetyl-CoA => Propanoyl-CoA + Acetyl-CoA. Propanoyl-CoA + Acetyl-CoA <=> CoA + 2-Methylacetoacetyl-CoA (R00927, EC 2.3.1.16). Catalysed by acetyl-CoA acyltransferase: FOB66_20295.
- Acetyl-CoA <=> Acetoacetyl-CoA. 2 Acetyl-CoA <=> CoA + Acetoacetyl-CoA (R00238, EC 2.3.1.16, 2.3.1.9). Catalysed by acetyl-CoA C-acetyltransferase: FOB66_02700, FOB66_03160, FOB66_17685, FOB66_20485; acetyl-CoA acyltransferase: FOB66_20295.
- 2-Methylpropanoyl-CoA => 2-Methylprop-2-enoyl-CoA. 2-Methylpropanoyl-CoA + Acceptor <=> 2-Methylprop-2-enoyl-CoA + Reduced acceptor (R02661, EC 1.3.8.7). Catalysed by acyl-CoA dehydrogenase: FOB66_02910.
- 2-Methylprop-2-enoyl-CoA => (S)-3-Hydroxyisobutyryl-CoA. 2-Methylprop-2-enoyl-CoA + H2O <=> (S)-3-Hydroxyisobutyryl-CoA (R04224, EC 4.2.1.17). Catalysed by enoyl-CoA hydratase: FOB66_13910.
- (S)-Methylmalonate semialdehyde => Methylmalonate. (S)-Methylmalonate semialdehyde + NAD+ + H2O <=> Methylmalonate + NADH + H+ (R03869, EC 1.2.1.3). Catalysed by aldehyde dehydrogenase (NAD+): FOB66_04205.
- 3-Methylcrotonyl-CoA <=> 3-Hydroxyisovaleryl-CoA. 3-Hydroxyisovaleryl-CoA <=> 3-Methylcrotonyl-CoA + H2O (R04137, EC 4.2.1.17). Catalysed by enoyl-CoA hydratase: FOB66_13910.
- Acetoacetate <=> Acetoacetyl-CoA. Succinyl-CoA + Acetoacetate <=> Succinate + Acetoacetyl-CoA (R00410, EC 2.8.3.5). Catalysed by 3-oxoacid CoA-transferase subunit A: FOB66_18855; 3-oxoacid CoA-transferase subunit B: FOB66_18860.
- L-Valine <=> 3-Methyl-2-oxobutanoic acid. L-Valine + 2-Oxoglutarate <=> 3-Methyl-2-oxobutanoic acid + L-Glutamate (R01214, EC 2.6.1.42). Catalysed by branched-chain amino acid aminotransferase: FOB66_15725, FOB66_15895, FOB66_16345.
- 2-Methyl-3-oxopropanoate => Propanoyl-CoA. 2-Methyl-3-oxopropanoate + CoA + NAD+ <=> Propanoyl-CoA + CO2 + NADH + H+ (R00922, EC 1.2.1.27). Catalysed by malonate-semialdehyde dehydrogenase (acetylating) / methylmalonate-semialdehyde dehydrogenase: FOB66_01965.
- L-Isoleucine <=> (S)-3-Methyl-2-oxopentanoic acid. L-Isoleucine + 2-Oxoglutarate <=> (S)-3-Methyl-2-oxopentanoic acid + L-Glutamate (R02199, EC 2.6.1.42). Catalysed by branched-chain amino acid aminotransferase: FOB66_15725, FOB66_15895, FOB66_16345.

This pathway is Valine, leucine and isoleucine degradation - Roseomonas mucosa.
KEGG pathway rmuc00280
Class: Metabolism > Amino acid metabolism
